UDP-alpha-D-glucuronate biosynthesis in Flavobacterium macacae

Class: Nucleotide-sugar biosynthesis. Proteins placed by automatic annotation (unreviewed entries).

Sub-pathway: UDP-alpha-D-glucuronate from UDP-alpha-D-glucose
Step 1 of 1: UDP-glucose 6-dehydrogenase (EC 1.1.1.22). Genes: EG849_15485 (A0A3P3W267)
  UDP-alpha-D-glucose + 2 NAD(+) + H2O = UDP-alpha-D-glucuronate + 2 NADH + 3 H(+) [RHEA:23596]
